Pathway: Base excision repair - Sphingobium wenxiniae
KEGG pathway sbd03410
Organism: Sphingobium wenxiniae (Prokaryotes > Bacteria > Alphaproteobacteria > Sphingobium)
Derived from the reference map by orthology, which does not show that the pathway is active here.
Class: Genetic Information Processing > Replication and repair

[Genes]
- ATN00_12540: endonuclease III [K10773; EC 3.2.2.-, 4.2.99.18]
- ATN00_06505: uracil-DNA glycosylase [K03648; EC 3.2.2.27]
- ATN00_03315: A/G-specific adenine glycosylase [K03575; EC 3.2.2.31]
- ATN00_00020: formamidopyrimidine-DNA glycosylase [K10563; EC 3.2.2.23, 4.2.99.18]
- ATN00_00145: DNA glycosylase [K01247; EC 3.2.2.21]
- ATN00_03865: hypothetical protein [K01246; EC 3.2.2.20]
- ATN00_13005: uracil-DNA glycosylase [K21929; EC 3.2.2.27]
- ATN00_13270: uracil-DNA glycosylase [K21929; EC 3.2.2.27]
- ATN00_03565: exodeoxyribonuclease III [K01142; EC 3.1.11.2]
- ATN00_08465: exodeoxyribonuclease III [K01142; EC 3.1.11.2]
- ATN00_12415: exodeoxyribonuclease III [K01142; EC 3.1.11.2]
- ATN00_19750: DNA polymerase I [K02335; EC 2.7.7.7]
- ATN00_00590: single-stranded-DNA-specific exonuclease RecJ [K07462; EC 3.1.-.-]
- ATN00_10660: aromatic ring-opening dioxygenase LigA [K01972; EC 6.5.1.2]
